# Cytoskeleton organisation > cytoskeleton-plasma membrane-cell wall interface > integrin-like protein (AT14a)

Organism: Oryza alta
Source: MapMan bin assignment (PLAZA 5.0)

Genes assigned to this bin (4):
- GWHGAZTO000999
- GWHGAZTO007901
- GWHGAZTO022626
- GWHGAZTO060516

Identifier: 20.6.1
Parent bin: Cytoskeleton organisation > cytoskeleton-plasma membrane-cell wall interface
